# Taurine and hypotaurine metabolism - Halobacteroides halobius
KEGG pathway hhl00430
Organism: Halobacteroides halobius (Prokaryotes > Bacteria > Clostridia > Halobacteroides)
Projected from a reference pathway through KEGG orthologs, so not all of it need apply to this organism.
Only part of this genome's gene assignments is listed here.
Class: Metabolism > Metabolism of other amino acids

Phosphate acetyltransferase-acetate kinase pathway, acetyl-CoA => acetate (module M00579, complete in this genome)
1. Acetyl-CoA <=> Acetyl phosphate. Acetyl-CoA + Orthophosphate <=> CoA + Acetyl phosphate (R00230, EC 2.3.1.8). Catalysed by phosphate acetyltransferase: Halha_1427.
2. Acetyl phosphate <=> Acetate. ATP + Acetate <=> ADP + Acetyl phosphate (R00315, EC 2.7.2.1). Catalysed by acetate kinase: Halha_1426, Halha_2192.

Modules complete in this genome
Phosphate acetyltransferase-acetate kinase pathway, acetyl-CoA => acetate (M00579)
